Mismatch repair - Shewanella violacea
KEGG pathway svo03430
Organism: Shewanella violacea (Prokaryotes > Bacteria > other Gammaproteobacteria > Shewanella)
Derived from the reference map by orthology, which does not show that the pathway is active here.
Class: Genetic Information Processing > Replication and repair

DNA mismatch repair (MMR) is a highly conserved biological pathway that plays a key role in maintaining genomic stability. MMR corrects DNA mismatches generated during DNA replication, thereby preventing mutations from becoming permanent in dividing cells. MMR also suppresses homologous recombination and was recently shown to play a role in DNA damage signaling. Defects in MMR are associated with genome-wide instability, predisposition to certain types of cancer including HNPCC, resistance to certain chemotherapeutic agents, and abnormalities in meiosis and sterility in mammalian systems. The Escherichia coli MMR pathway has been extensively studied and is well characterized. In E. coli, the mismatch-activated MutS-MutL-ATP complex licenses MutH to incise the nearest unmethylated GATC sequence. UvrD and an exonuclease generate a gap. This gap is filled by pol III and DNA ligase. The GATC sites are then methylated by Dam. Several human MMR proteins have been identified based on their homology to E. coli MMR proteins. These include human homologs of MutS and MutL. Although E. coli MutS and MutL proteins are homodimers, human MutS and MutL homologs are heterodimers. The role of hemimethylated dGATC sites as a signal for strand discrimination is not conserved from E. coli to human. Human MMR is presumed to be nick-directed in vivo, and is thought to discriminate daughter and template strands using a strand-specific nick.

## Genes
  mutS (SVI_3166): DNA mismatch repair protein MutS [K03555]
  mutL (SVI_0483): DNA mismatch repair protein MutL [K03572]
  mutH (SVI_0921): DNA mismatch repair protein MutH [K03573]
  uvrD (SVI_3878): DNA helicase II [K03657; EC 5.6.2.4]
  sbcB (SVI_2537): exodeoxyribonuclease I [K01141; EC 3.1.11.1]
  xseA (SVI_1382): exodeoxyribonuclease VII, large subunit [K03601; EC 3.1.11.6]
  xseB (SVI_1121): exodeoxyribonuclease VII, small subunit [K03602; EC 3.1.11.6]
  recJ (SVI_0732): single-stranded-DNA-specific exonuclease RecJ [K07462; EC 3.1.-.-]
  ssb (SVI_3726): single-strand binding protein [K03111]
  dnaE (SVI_1248): DNA polymerase III, alpha subunit [K02337; EC 2.7.7.7]
  dnaN (SVI_0032): DNA polymerase III, beta subunit [K02338; EC 2.7.7.7]
  dnaX (SVI_2783): DNA polymerase III, gamma and tau subunits [K02343; EC 2.7.7.7]
  holA (SVI_3402): DNA polymerase III, delta subunit [K02340; EC 2.7.7.7]
  holB (SVI_2571): DNA polymerase III, delta prime subunit [K02341; EC 2.7.7.7]
  SVI_1694: exonuclease [K02342; EC 2.7.7.7]
  dnaQ-1 (SVI_1942): DNA polymerase III, epsilon subunit [K02342; EC 2.7.7.7]
  dnaQ-2 (SVI_2384): DNA polymerase III, epsilon subunit [K02342; EC 2.7.7.7]
  holC (SVI_0830): DNA polymerase III, chi subunit [K02339; EC 2.7.7.7]
  ligA (SVI_1663): DNA ligase, NAD-dependent [K01972; EC 6.5.1.2]
  dam (SVI_4004): DNA adenine methylase [K06223; EC 2.1.1.72]
